A KEGG organism pathway
Organism: Parvicella tangerina (Prokaryotes > Bacteria > Bacteroidota > Parvicella)
Projected from a reference pathway through KEGG orthologs, so not all of it need apply to this organism.
Only part of this genome's gene assignments is listed here.

Reactions:
* 3-Dehydrosphinganine => Oxidized ceramide. 3-Dehydrosphinganine + Acyl-CoA <=> Oxidized ceramide + CoA (R13552, EC 2.3.1.-). Catalysed by bacterial ceramide synthase: yghO (CRYO30217_00336).

Name of this pathway: Sphingolipid metabolism - Parvicella tangerina
KEGG pathway ptan00600
Class: Metabolism > Lipid metabolism
